Organism: Thermolongibacillus altinsuensis. Proteins placed by automatic annotation (unreviewed entries).

Member: dTDP-4-dehydrorhamnose 3,5-epimerase (EC 5.1.3.13). Genes: EDD69_11145 (A0A4R1QCG8)
  dTDP-4-dehydro-6-deoxy-alpha-D-glucose = dTDP-4-dehydro-beta-L-rhamnose [RHEA:16969]
Other members. Genes: EDD69_11147 (A0A4R1QBY1)

Pathway: dTDP-L-rhamnose biosynthesis (carbohydrate biosynthesis) in Thermolongibacillus altinsuensis.
